A KEGG organism pathway
Organism: Roseovarius pelagicus (Prokaryotes > Bacteria > Alphaproteobacteria > Roseovarius)
Derived from the reference map by orthology, which does not show that the pathway is active here.

[Reactions]
  epsilon-Caprolactone => 6-Hydroxyhexanoic acid. epsilon-Caprolactone + H2O <=> 6-Hydroxyhexanoic acid (R03751, EC 3.1.1.83). Catalysed by epsilon-lactone hydrolase: N7U68_10595.
  5-Carboxy-2-pentenoyl-CoA => (3S)-3-Hydroxyadipyl-CoA. 5-Carboxy-2-pentenoyl-CoA + H2O <=> (3S)-3-Hydroxyadipyl-CoA (R06942, EC 4.2.1.17). Catalysed by 3-hydroxyacyl-CoA dehydrogenase / enoyl-CoA hydratase / 3-hydroxybutyryl-CoA epimerase: N7U68_09035, N7U68_17920.
  (3S)-3-Hydroxyadipyl-CoA => 3-Oxoadipyl-CoA. (3S)-3-Hydroxyadipyl-CoA + NAD+ <=> 3-Oxoadipyl-CoA + NADH + H+ (R06941, EC 1.1.1.35). Catalysed by 3-hydroxyacyl-CoA dehydrogenase / enoyl-CoA hydratase / 3-hydroxybutyryl-CoA epimerase: N7U68_09035, N7U68_17920.
  Cyclohexane => Cyclohexanol. Cyclohexane + Oxygen + NADH + H+ <=> Cyclohexanol + NAD+ + H2O (R06945, EC 1.14.15.3). Catalysed by alkane 1-monooxygenase: N7U68_10990, N7U68_11945.

This pathway is Caprolactam degradation - Roseovarius pelagicus.
KEGG pathway rpel00930
Class: Metabolism > Xenobiotics biodegradation and metabolism
